Photosynthesis > photophosphorylation > photosystem I > PS-I complex > component PsaO
Asparagus officinalis, MapMan bin assignment (PLAZA 5.0)

Identifier: 1.1.4.2.15
Parent bin: Photosynthesis > photophosphorylation > photosystem I > PS-I complex

Genes assigned to this bin (1):
- evm.TU.AsparagusV1_02.781.V1.1
